A KEGG organism pathway
Organism: Burkholderia latens (Prokaryotes > Bacteria > Betaproteobacteria > Burkholderia)
Genes are placed on KEGG's reference pathway by orthology. The organism may not use every step.

[Reaction sequence 1 (genes listed for only part of it)]
1) trans-Cinnamate => cis-3-(3-Carboxyethenyl)-3,5-cyclohexadiene-1,2-diol. trans-Cinnamate + Oxygen + NADH + H+ <=> cis-3-(3-Carboxyethenyl)-3,5-cyclohexadiene-1,2-diol + NAD+ (R06783, EC 1.14.12.19). Catalysed by 3-phenylpropionate/trans-cinnamate dioxygenase ferredoxin reductase component: WK25_25785; 3-phenylpropionate/trans-cinnamate dioxygenase ferredoxin component: WK25_25845.
2) cis-3-(3-Carboxyethenyl)-3,5-cyclohexadiene-1,2-diol => trans-2,3-Dihydroxycinnamate. Reaction R06785. No gene is listed for this step.
3) From the substrate of step 1: trans-Cinnamate => trans-3-Hydroxycinnamate. Reaction R06781. No gene is listed for this step.
4) trans-3-Hydroxycinnamate => trans-2,3-Dihydroxycinnamate. trans-3-Hydroxycinnamate + Oxygen + NADH + H+ <=> trans-2,3-Dihydroxycinnamate + H2O + NAD+ (R06787, EC 1.14.13.127). Catalysed by 3-(3-hydroxy-phenyl)propionate hydroxylase: WK25_03795, WK25_17345, WK25_27500.
5) trans-2,3-Dihydroxycinnamate => 2-Hydroxy-6-ketononatrienedioate. trans-2,3-Dihydroxycinnamate + Oxygen <=> 2-Hydroxy-6-ketononatrienedioate (R06788, EC 1.13.11.16). Catalysed by 2,3-dihydroxyphenylpropionate 1,2-dioxygenase: mhpB (WK25_27495).
6) 2-Hydroxy-6-ketononatrienedioate => 2-Hydroxy-2,4-pentadienoate. 2-Hydroxy-6-ketononatrienedioate + H2O <=> 2-Hydroxy-2,4-pentadienoate + Fumarate (R06789, EC 3.7.1.14). Catalysed by 2-hydroxy-6-oxonona-2,4-dienedioate hydrolase: WK25_27470.
7) 2-Hydroxy-2,4-pentadienoate => 4-Hydroxy-2-oxopentanoate. 2-Hydroxy-2,4-pentadienoate + H2O <=> 4-Hydroxy-2-oxopentanoate (R02601, EC 4.2.1.80). Catalysed by 2-keto-4-pentenoate hydratase: WK25_27490.
8) 4-Hydroxy-2-oxopentanoate => Acetaldehyde. Acetaldehyde + Pyruvate <=> 4-Hydroxy-2-oxopentanoate (R00750, EC 4.1.3.39). Catalysed by 4-hydroxy 2-oxovalerate aldolase: WK25_27480.
9) Acetaldehyde <=> Acetyl-CoA. Acetaldehyde + CoA + NAD+ <=> Acetyl-CoA + NADH + H+ (R00228, EC 1.2.1.10). Catalysed by acetaldehyde dehydrogenase: WK25_27485.

[Reaction sequence 2 (genes listed for only part of it)]
1) Phenylacetic acid => Phenylacetyl-CoA. ATP + Phenylacetic acid + CoA <=> AMP + Diphosphate + Phenylacetyl-CoA (R02539, EC 6.2.1.30). Catalysed by phenylacetate-CoA ligase: WK25_00095, WK25_25145.
2) Phenylacetyl-CoA => 2-(1,2-Epoxy-1,2-dihydrophenyl)acetyl-CoA. Phenylacetyl-CoA + Oxygen + NADPH + H+ <=> 2-(1,2-Epoxy-1,2-dihydrophenyl)acetyl-CoA + H2O + NADP+ (R09838, EC 1.14.13.149). Catalysed by ring-1,2-phenylacetyl-CoA epoxidase subunit PaaA: WK25_01090; ring-1,2-phenylacetyl-CoA epoxidase subunit PaaB: WK25_01095; ring-1,2-phenylacetyl-CoA epoxidase subunit PaaC: WK25_01100; ring-1,2-phenylacetyl-CoA epoxidase subunit PaaD: WK25_01105; ring-1,2-phenylacetyl-CoA epoxidase subunit PaaE: WK25_01110.
3) 2-(1,2-Epoxy-1,2-dihydrophenyl)acetyl-CoA <=> 2-Oxepin-2(3H)-ylideneacetyl-CoA (R09837, EC 5.3.3.18). Catalysed by 2-(1,2-epoxy-1,2-dihydrophenyl)acetyl-CoA isomerase: WK25_00085.
4) 2-Oxepin-2(3H)-ylideneacetyl-CoA => 3-Oxo-5,6-dehydrosuberyl-CoA semialdehyde. Reaction R09836. No gene is listed for this step.
5) 3-Oxo-5,6-dehydrosuberyl-CoA semialdehyde => 3-Oxo-5,6-dehydrosuberyl-CoA. Reaction R09820. No gene is listed for this step.
6) 3-Oxo-5,6-dehydrosuberyl-CoA => 5-Carboxy-2-pentenoyl-CoA. 3-Oxo-5,6-dehydrosuberyl-CoA + CoA <=> 5-Carboxy-2-pentenoyl-CoA + Acetyl-CoA (R09839, EC 2.3.1.223). Catalysed by 2-(1,2-epoxy-1,2-dihydrophenyl)acetyl-CoA isomerase: WK25_00085.
7) 5-Carboxy-2-pentenoyl-CoA => (3S)-3-Hydroxyadipyl-CoA. 5-Carboxy-2-pentenoyl-CoA + H2O <=> (3S)-3-Hydroxyadipyl-CoA (R06942, EC 4.2.1.17). Catalysed by enoyl-CoA hydratase: WK25_00070.
8) (3S)-3-Hydroxyadipyl-CoA => 3-Oxoadipyl-CoA. (3S)-3-Hydroxyadipyl-CoA + NAD+ <=> 3-Oxoadipyl-CoA + NADH + H+ (R06941, EC 1.1.1.157). Catalysed by 3-hydroxybutyryl-CoA dehydrogenase: WK25_17160, WK25_25150.
9) 3-Oxoadipyl-CoA => Succinyl-CoA. Reaction R00829. No gene is listed for this step.

[Further reactions]
  3-(2,3-Dihydroxyphenyl)propanoate => 2-Hydroxy-6-oxonona-2,4-diene-1,9-dioate. 3-(2,3-Dihydroxyphenyl)propanoate + Oxygen <=> 2-Hydroxy-6-oxonona-2,4-diene-1,9-dioate (R04376, EC 1.13.11.16). Catalysed by 2,3-dihydroxyphenylpropionate 1,2-dioxygenase: mhpB.
  2-Hydroxy-6-oxonona-2,4-diene-1,9-dioate => Succinate + 2-Hydroxy-2,4-pentadienoate. 2-Hydroxy-2,4-pentadienoate + Succinate <=> 2-Hydroxy-6-oxonona-2,4-diene-1,9-dioate + H2O (R02603, EC 3.7.1.14). Catalysed by 2-hydroxy-6-oxonona-2,4-dienedioate hydrolase: WK25_27470.
  3-(3-Hydroxyphenyl)propanoic acid => 3-(2,3-Dihydroxyphenyl)propanoate. 3-(3-Hydroxyphenyl)propanoic acid + Oxygen + NADH + H+ <=> 3-(2,3-Dihydroxyphenyl)propanoate + H2O + NAD+ (R06786, EC 1.14.13.127). Catalysed by 3-(3-hydroxy-phenyl)propionate hydroxylase: WK25_03795, WK25_17345, WK25_27500.
  Phenylpropanoate => cis-3-(Carboxy-ethyl)-3,5-cyclo-hexadiene-1,2-diol. Phenylpropanoate + Oxygen + NADH + H+ <=> cis-3-(Carboxy-ethyl)-3,5-cyclo-hexadiene-1,2-diol + NAD+ (R06782, EC 1.14.12.19). Catalysed by 3-phenylpropionate/trans-cinnamate dioxygenase ferredoxin reductase component: WK25_25785; 3-phenylpropionate/trans-cinnamate dioxygenase ferredoxin component: WK25_25845.
  Phenylacetyl-CoA => Phenylacetic acid. Phenylacetyl-CoA + H2O <=> Phenylacetic acid + CoA (R09840, EC 3.1.2.-). Catalysed by acyl-CoA thioesterase: WK25_00090.
  Phenyllactate <=> Phenylpyruvate. Phenyllactate + NAD+ <=> Phenylpyruvate + NADH + H+ (R01370, EC 1.1.1.237). Catalysed by hydroxycarboxylate dehydrogenase B: WK25_26805.
  Phenylpyruvate <=> L-Phenylalanine. L-Phenylalanine + 2-Oxoglutarate <=> Phenylpyruvate + L-Glutamate (R00694, EC 2.6.1.57, 2.6.1.9). Catalysed by histidinol-phosphate aminotransferase: WK25_00575, WK25_13530; aromatic-amino-acid transaminase: WK25_10495, WK25_10755, WK25_24090.
  D-Phenylalanine => Phenylpyruvate. D-Phenylalanine + H2O + Quinone <=> Phenylpyruvate + Ammonia + Hydroquinone (R01374, EC 1.4.5.1). Catalysed by D-amino-acid dehydrogenase: WK25_05030.
  Phenylpyruvate => 2-Hydroxyphenylacetate. Phenylpyruvate + Oxygen <=> 2-Hydroxyphenylacetate + CO2 (R01372, EC 1.13.11.27). Catalysed by 4-hydroxyphenylpyruvate dioxygenase: WK25_01135, WK25_24295.
  Phenylacetaldehyde <=> Phenylacetic acid. Phenylacetaldehyde + NAD+ + H2O <=> Phenylacetic acid + NADH + H+ (R02536, EC 1.2.1.39). Catalysed by phenylacetaldehyde dehydrogenase: WK25_26170.
  D-Phenylalanine <=> Phenylpyruvate. D-Phenylalanine + 2-Oxoglutarate <=> Phenylpyruvate + D-Glutamate (R01582, EC 2.6.1.21). Catalysed by D-alanine transaminase: WK25_13970.
  2-Phenylacetamide => Phenylacetic acid. 2-Phenylacetamide + H2O <=> Phenylacetic acid + Ammonia (R02540, EC 3.5.1.4). Catalysed by amidase: WK25_01355, WK25_18215, WK25_20730, WK25_25750.
  L-Phenylalanine => 2-Phenylacetamide. L-Phenylalanine + Oxygen <=> 2-Phenylacetamide + CO2 (R00698, EC 1.11.1.21). Catalysed by catalase-peroxidase: WK25_03470.
  L-Phenylalanine => L-Tyrosine. Tetrahydrobiopterin + L-Phenylalanine + Oxygen <=> Dihydrobiopterin + L-Tyrosine + H2O (R01795, EC 1.14.16.1). Catalysed by phenylalanine-4-hydroxylase: WK25_02295.
  Phenyllactate <=> Phenylpyruvate. Phenyllactate + NADP+ <=> Phenylpyruvate + NADPH + H+ (R01371, EC 1.1.1.237). Catalysed by hydroxycarboxylate dehydrogenase B: WK25_26805.

The pathway described above: Phenylalanine metabolism - Burkholderia latens
KEGG pathway blat00360
Class: Metabolism > Amino acid metabolism

[Modules complete in this genome]
  Trans-cinnamate degradation, trans-cinnamate => acetyl-CoA (M00545)
